Limonene and pinene degradation - Methylosinus trichosporium
KEGG pathway mtw00903
Organism: Methylosinus trichosporium (Prokaryotes > Bacteria > Alphaproteobacteria > Methylosinus)
Projected from a reference pathway through KEGG orthologs, so not all of it need apply to this organism.
Class: Metabolism > Metabolism of terpenoids and polyketides

[Reactions]
  (3S,6R)-6-Isopropenyl-3-methyl-2-oxo-oxepanone => (5R)-6-Hydroxy-5-isopropenyl-2-methylhexanoate. (3S,6R)-6-Isopropenyl-3-methyl-2-oxo-oxepanone + H2O <=> (5R)-6-Hydroxy-5-isopropenyl-2-methylhexanoate (R06391, EC 3.1.1.83). Catalysed by epsilon-lactone hydrolase: CQW49_09095.
  (4R,7R)-4-Isopropenyl-7-methyl-2-oxo-oxepanone => (3R)-6-Hydroxy-3-isopropenyl-heptanoate. (4R,7R)-4-Isopropenyl-7-methyl-2-oxo-oxepanone + H2O <=> (3R)-6-Hydroxy-3-isopropenyl-heptanoate (R06390, EC 3.1.1.83). Catalysed by epsilon-lactone hydrolase: CQW49_09095.
  (3S,6S)-6-Isopropenyl-3-methyl-2-oxo-oxepanone => (5S)-6-Hydroxy-5-isopropenyl-2-methylhexanoate. (3S,6S)-6-Isopropenyl-3-methyl-2-oxo-oxepanone + H2O <=> (5S)-6-Hydroxy-5-isopropenyl-2-methylhexanoate (R06393, EC 3.1.1.83). Catalysed by epsilon-lactone hydrolase: CQW49_09095.
  (4S,7R)-4-Isopropenyl-7-methyl-2-oxo-oxepanone => (3S)-6-Hydroxy-3-isopropenyl-heptanoate. (4S,7R)-4-Isopropenyl-7-methyl-2-oxo-oxepanone + H2O <=> (3S)-6-Hydroxy-3-isopropenyl-heptanoate (R06392, EC 3.1.1.83). Catalysed by epsilon-lactone hydrolase: CQW49_09095.
